EMBL GEMs Chryseobacterium hispalense DSM 25574: Transport, extracellular
Organism: Chryseobacterium hispalense DSM 25574
42 reactions and 17 genes.
The model file names no subsystems; reactions are grouped by the subsystem or pathway that their identifiers have in BiGG, VMH, KEGG or MetaCyc, so a group may be only a fragment of its pathway.

- Acetaldehyde [extracellular space] <=> Acetaldehyde [cytosol]. Acetaldehyde reversible transport, spontaneous (no gene).
- 2-Oxoglutarate [extracellular space] + H+ [extracellular space] <=> 2-Oxoglutarate [cytosol] + H+ [cytosol]. 2 oxoglutarate reversible transport via symport, encoded by WP_029292431.1.
- L-Arginine [extracellular space] + H+ [extracellular space] => L-Arginine [cytosol] + H+ [cytosol]. L arganine reversible transport via proton symport, encoded by WP_051686294.1.
- L-Arginine [extracellular space] <=> L-Arginine [cytosol]. ARGtiDF, encoded by WP_051686294.1.
- L-Aspartate [extracellular space] + 2 H+ [extracellular space] => L-Aspartate [cytosol] + 2 H+ [cytosol]. Aspartate transport via proton symport (2 H), encoded by WP_029294133.1.
- Benzoate [extracellular space] <=> Benzoate [cytosol]. Benzoate transport (diffusion), spontaneous (no gene).
- CO2 [extracellular space] <=> CO2 [cytosol]. CO2 transporter via diffusion, spontaneous (no gene).
- Deoxyadenosine [extracellular space] + H+ [extracellular space] => Deoxyadenosine [cytosol] + H+ [cytosol]. Deoxyadenosine transport in via proton symport, encoded by WP_029293467.1.
- Deoxycytidine [extracellular space] + H+ [extracellular space] => Deoxycytidine [cytosol] + H+ [cytosol]. Deoxycytidine transport in via proton symport, encoded by WP_029293467.1.
- Deoxyguanosine [extracellular space] + H+ [extracellular space] => Deoxyguanosine [cytosol] + H+ [cytosol]. Deoxyguanosine transport in via proton symport, encoded by WP_029293467.1.
- Deoxyinosine [extracellular space] + H+ [extracellular space] => Deoxyinosine [cytosol] + H+ [cytosol]. Deoxyinosine transport in via proton symport, encoded by WP_029293467.1.
- H+ [extracellular space] + D-Lactate [extracellular space] <=> H+ [cytosol] + D-Lactate [cytosol]. D lactate transport via proton symport, no gene assigned.
- ATP [cytosol] + H2O [cytosol] + Deoxyribose [extracellular space] => ADP [cytosol] + H+ [cytosol] + Phosphate [cytosol] + Deoxyribose [cytosol]. Deoxyribose transport via ABC system, no gene assigned.
- Deoxyuridine [extracellular space] + H+ [extracellular space] => Deoxyuridine [cytosol] + H+ [cytosol]. Deoxyuridine transport in via proton symport, encoded by WP_029293467.1.
- Ethanolamine [extracellular space] <=> Ethanolamine [cytosol]. Ethanolamine transport via diffusion  extracellular, no gene assigned.
- Fumarate [extracellular space] + 2 H+ [extracellular space] => Fumarate [cytosol] + 2 H+ [cytosol]. Fumarate transport via proton symport (2 H), encoded by WP_029294133.1.
- D-Glucose [extracellular space] + H+ [extracellular space] => D-Glucose [cytosol] + H+ [cytosol]. D-glucose transport in via proton symport, encoded by WP_029292559.1.
- D-Glyceraldehyde [extracellular space] <=> D-Glyceraldehyde [cytosol]. Glyceraldehyde facilitated diffusion, no gene assigned.
- Glycolate [extracellular space] + H+ [extracellular space] <=> Glycolate [cytosol] + H+ [cytosol]. Glycolate transport via proton symport, reversible, no gene assigned.
- Guanosine [extracellular space] + H+ [extracellular space] => Guanosine [cytosol] + H+ [cytosol]. Guanosine transport in via proton symport, encoded by WP_029293467.1.
- Reduced glutathione [extracellular space] => Reduced glutathione [cytosol]. Glutathione transport, no gene assigned.
- H2O [extracellular space] <=> H2O [cytosol]. H2O transport via diffusion, encoded by WP_029294581.1 (can also be spontaneous).
- Hydrogen sulfide [extracellular space] <=> Hydrogen sulfide [cytosol]. H2St, spontaneous (no gene).
- H+ [extracellular space] + Potassium [extracellular space] => H+ [cytosol] + Potassium [cytosol]. Potassium reversible transport  via proton symport, encoded by WP_029294629.1 or WP_029295043.1 or WP_029296953.1.
- H+ [extracellular space] + Lactose [extracellular space] <=> H+ [cytosol] + Lactose [cytosol]. Lactose transport via proton symport, no gene assigned.
- L-Lysine [extracellular space] <=> L-Lysine [cytosol]. LYStiDF, encoded by WP_051686294.1.
- 2 H+ [extracellular space] + L-Malate [extracellular space] => 2 H+ [cytosol] + L-Malate [cytosol]. Malate transport via proton symport (2 H), encoded by WP_029294133.1.
- Sodium [cytosol] + H+ [extracellular space] => H+ [cytosol] + Sodium [extracellular space]. Sodium proton antiporter  HNA is 11, encoded by WP_029293045.1 or WP_029296984.1.
- Ammonium [extracellular space] <=> Ammonium [cytosol]. Ammonia reversible transport, encoded by WP_029294371.1 (can also be spontaneous).
- Nitric oxide [extracellular space] <=> Nitric oxide [cytosol]. NO transport (diffusion), no gene assigned.
- O2 [extracellular space] <=> O2 [cytosol]. O2 transport  diffusion, spontaneous (no gene).
- H+ [extracellular space] + Phosphate [extracellular space] <=> H+ [cytosol] + Phosphate [cytosol]. Phosphate reversible transport via symport, encoded by WP_029296766.1.
- Sodium [extracellular space] + L-Proline [extracellular space] => Sodium [cytosol] + L-Proline [cytosol]. Na+/Proline-L symporter, encoded by WP_029298853.1.
- Pyridoxine [extracellular space] <=> Pyridoxine [cytosol]. Pyridoxine transport via diffusion, no gene assigned.
- Spermidine [cytosol] + H+ [extracellular space] => H+ [cytosol] + Spermidine [extracellular space]. Spermidine transport out via proton antiport, encoded by WP_029293942.1.
- 2 H+ [extracellular space] + Succinate [extracellular space] => 2 H+ [cytosol] + Succinate [cytosol]. Succinate transport via proton symport (2 H), encoded by WP_029294133.1.
- H+ [extracellular space] + Succinate [extracellular space] <=> H+ [cytosol] + Succinate [cytosol]. Succinate transport via proton symport, encoded by WP_029292431.1 or WP_029294823.1.
- Urea [extracellular space] <=> Urea [cytosol]. Urea transport via facilitate diffusion, no gene assigned.
- H+ [extracellular space] + Uridine [extracellular space] => H+ [cytosol] + Uridine [cytosol]. Uridine transport in via proton symport, encoded by WP_029293467.1.
- H+ [extracellular space] + Xanthosine [extracellular space] <=> H+ [cytosol] + Xanthosine [cytosol]. Xanthosine transport in via proton symport, encoded by WP_029293467.1.
- Ornithine [extracellular space] <=> Ornithine [cytosol]. Ornithine transport via diffusion, encoded by WP_051686294.1.
- Ornithine [cytosol] + Putrescine [extracellular space] <=> Putrescine [cytosol] + Ornithine [extracellular space]. Putrescine/ornithine antiporter, encoded by WP_029293452.1.